GMP biosynthesis via salvage pathway in Roseobacter cerasinus

Class: Purine metabolism. Proteins placed by automatic annotation (unreviewed entries).

Sub-pathway: GMP from guanine
Step 1 of 1: hypoxanthine phosphoribosyltransferase (EC 2.4.2.8); xanthine phosphoribosyltransferase (EC 2.4.2.22). Genes: gpt (So717_34320, A0A640VUH6)
  IMP + diphosphate = hypoxanthine + 5-phospho-alpha-D-ribose 1-diphosphate [RHEA:17973]
  GMP + diphosphate = guanine + 5-phospho-alpha-D-ribose 1-diphosphate [RHEA:25424]
  XMP + diphosphate = xanthine + 5-phospho-alpha-D-ribose 1-diphosphate [RHEA:10800]
